Organism: Solanum tuberosum
Source: PotatoCyc_SGN Gramene table (computationally predicted pathway/genome database)
The source copy stores no step order; order and directions below are inferred from shared metabolites.

Reactions in order:
1. β-carotene + 4 reduced ferredoxin [iron-sulfur] cluster + 4 H+ + 2 dioxygen => zeaxanthin + 4 oxidized ferredoxin [iron-sulfur] cluster + 2 H2O (EC 1.14.15.24)
   enzyme: beta-carotene hydroxylase, encoded by SGNU271761
2. zeaxanthin + NADPH + dioxygen <=> antheraxanthin + NADP+ + H2O
   enzyme: zeaxanthin epoxidase, encoded by SGNU293248
3. antheraxanthin + NADPH + dioxygen <=> violaxanthin + NADP+ + H2O
   enzyme: zeaxanthin epoxidase, encoded by SGNU293248
4. reaction without a stored equation (EC 1.14.99.30)
   enzyme: ZETA-CAROTENE DESATURASE, encoded by SGNU285468, SGNU280861, SGNU277133
5. 2 geranylgeranyl diphosphate <=> all-trans-phytoene + 2 diphosphate (EC 2.5.1.32)
   enzyme: PHYTOENE SYNTHASE, encoded by SGNU278146, SGNU284237, SGNU270480, SGNU270479
6. reaction without a stored equation (EC 5.4.99.18)
   enzyme: violaxanthin deepoxidase, encoded by SGNU278298
7. reaction without a stored equation (EC 5.4.99.18)
   enzyme: violaxanthin deepoxidase, encoded by SGNU278298

Genes (10): SGNU271761, SGNU293248, SGNU285468, SGNU280861, SGNU277133, SGNU278146, SGNU284237, SGNU270480, SGNU270479, SGNU278298

This is the pathway carotenoid biosynthesis

Identifier: CAROTENOID-PWY
Pathway class: Carotenoid Biosynthesis
Linked pathways: geranylgeranyl diphosphate -> geranylgeranyl diphosphate biosynthesis; δ-carotene -> lactucaxanthin biosynthesis; trans-neoxanthin -> abscisic acid biosynthesis
Evidence in the reference record: computational

Summary (from the reference record of this pathway):
General information: Carotenoids with cyclic ends are integral constituents of plants, algae and cyanobacteria photosynthetic reaction centers. Animals, including humans, cannot synthesize carotenoids, although they are an essential source of retinoids and vitamin A. These isoprenoids pigments are lipid-soluble and are involved in a variety of functions including: protection against photooxidative stress through energy-dissipation of excess light absorbed by the antenna pigments; light-harvest for photosynthesis; the prominent lutein, as well as zeaxanthin, are involved in the reduction of cataract and macular degeneration; others are exploited as coloring agents in flowers and fruits to attract pollinators (and in industry as food colorant) and agents of seed dispersal; finally they are precursors for the plant growth hormone abscisic acid and vitamin A (for a succinct review of the applications of carotenoids, see [PMID 15012246]). Carotenoids are C40 isoprenoids which consist of eight isoprene units and can be divided in two major groups: carotene and xanthophylls. Carotenes are linear or cyclized hydrocarbons such as lycopene, α-carotene and β-carotene. Xanthophylls are oxygenated derivatives (epoxy, keto or hydroxyl groups) of carotenes; for example: lutein, zeaxanthin. The carotenoid composition varies from species to species; the concentration and composition of xanthophylls are affected by light intensity and the accumulation of specific carotenoids in fruit and flower chromoplasts is a highly, developmentally regulated process [PMID 12232210, 8485401]. Important carotenoids variations are observed during fruit ripening (for review, see [PMID 10205893]). Higher plant chloroplasts typically accumulate lutein, β-carotene, violaxanthin and neoxanthin in the thylakoid membrane-bound photosystems [PMID 1885603]. β-Carotene is generally found in the reaction center where it plays a critical photoprotective role by quenching triplet chlorophyll and singlet oxygen, and can undergo rapid degradation during photooxidation. Adjacent to the reaction centers, in the core complex proteins, β-carotene and lutein can be found [PMID 1885603, 8444169]. Finally, the surrounding antenna complexes contain xanthophylls (lutein, violaxanthin and neoxanthin) [PMID 1885603, 8444169]. In the chromoplasts of ripening fruits and flower petals, and in the chloroplasts of senescing leaves, the carotenoids are found in membranes or in oil bodies or other structures within the stroma. This pathway: The carotenoid pigments are synthesized in the plastids of plants where it is derived from the pathways of isoprenoid biosynthesis (for review, see [PMID 15012246]). More specifically, the first committed step of carotenoid biosynthesis is that of the formation of phytoene from geranylgeranyl diphosphate, obtained from the superpathway of geranylgeranyl diphosphate biosynthesis II (via MEP). This conversion is in fact a two-step reaction catalyzed by the enzyme phytoene synthase. Phytoene then undergoes a series of four desaturation reactions leading to the formation of all-trans-lycopene via all-trans phytofluene, all-trans-ζ-carotene, all-trans neurosporene. Although the desaturation steps use all-trans compounds in bacteria, plants accumulate small amounts of cis-carotenes indicative of additional cis-to-trans isomerization steps (see note below). An important branch-point in the biosynthesis of carotenoids lies in the cyclization of the linear, pink all-trans-lycopene into carotenes with all-β-, all-ε- or mixed β and ε rings. Carotenoids with two ε rings are, however, rarely observed in plants and algae, and, when detected, are usually found in trace amounts; lettuce is a rare example of plants known to accumulate substantial amounts of bicyclic ε ring carotenoids (see lactucaxanthin biosynthesis). The cyclization reaction are catalyzed by lycopene β- or ε-cyclases. These cyclases all share an amino acid sequence signature that is conserved in those enzymes and binds dinucleotides such as FAD and NADP [PMID 8837512], but otherwise share little resemblance. The formation of α-carotene from lycopene is likely to proceed by the addition of a β-ring to δ-carotene. The alternative route (addition of an ε-ring to γ-carotene) appears unlikely as the ε-cyclase does not seem to be able to add a second ε ring to the monocyclic δ-carotene [PMID 8837512]. Finally, the carotenes are oxygenated in various ways (hydroxylation, epoxydation, de-epoxidation) to form xanthophylls which comprise most of the carotenoid pigments in the thylakoid membrane of plants. Hydroxylations play an important role in the oxygenation of carotenes and are catalyzed by hydroxylases acting specifically onto β or ε rings. It has been postulated that the regulation of ε-cyclase, possibly through control of gene expression, determines xanthophylls composition in leaves and other plant tissues, since its products (δ-carotene) is destined to the α-carotene branch [PMID 10205893]. In photosynthetic tissues, carotenoids generally occur as their stable trans configuration. For neoxanthin, however, it would appear that the 9'-cis isomer: 9'-cis-neoxanthin, is favored in photosynthetic tissues, while trans-neoxanthin preferentially accumulates in non-photosynthetic plant tissues or plants grown in the dark or under low light conditions [PMID 11029576]. It has been postulated that a Δ9'-neoxanthin isomerase may exist in spinach [PMID 10725601]; moreover, while both isomers were detected during the characterization of the tomato neoxanthin synthase, the authors deemed the isomerization unlikely to be due to the activity of the enzyme per se [PMID 11029576]. Important note on cis-to-trans isomerization for plants carotenoid biosynthesis: The carotenoid biosynthesis pathway is shown here with all its compounds in their trans configuration. Recent data suggests, however, that carotenoid biosynthesis in plants proceeds via the cis-to-trans isomerization of various carotenes during the desaturation process [PMID 11884678, 11884677, 15557094]. A number of plant enzyme with carotenoid isomerase activity have been described that can catalyze various cis-to-trans isomerization reactions exemplified by: prolycopene => all-trans-lycopene.
